L-homocysteine biosynthesis in Tulasnella calospora MUT 4182

Class: Amino-acid biosynthesis. Proteins placed by automatic annotation (unreviewed entries).

Sub-pathway: L-homocysteine from S-adenosyl-L-homocysteine
Step 1 of 1: adenosylhomocysteinase (EC 3.13.2.1). Genes: M407DRAFT_245481 (A0A0C3Q9Q1)
  S-adenosyl-L-homocysteine + H2O = L-homocysteine + adenosine [RHEA:21708]
